A KEGG organism pathway
Organism: Streptomyces cinereoruber (Prokaryotes > Bacteria > Actinomycetota > Streptomyces)
The steps and any description are KEGG's general ones. This genome's genes are matched to them by orthology.

Interactions and regulation (reference wiring, genes placed by orthology)
* Key: -> activation, -| inhibition, => induced expression, =| repressed expression, --- binding, -+- dissociation, ..> indirect effect, -/- lost interaction, ... state change.
* ptsP -> CP977_25935 [ptsH] (phosphorylation)
* CP977_25935 [ptsH] -> CP977_05940 [crr]; CP977_12925 [nagE]/CP977_12930 [nagE]; CP977_19345 [scrA] (phosphorylation)
* CP977_05940 [crr] is linked to D-Glucose 6-phosphate (relation type not given)
* CP977_12925 [nagE]/CP977_12930 [nagE] is linked to N-Acetyl-D-glucosamine 6-phosphate (relation type not given)
* CP977_05940 [crr] is linked to Maltose 6'-phosphate/D-Glucose 6-phosphate (relation type not given)
* CP977_19345 [scrA] is linked to Sucrose 6-phosphate (relation type not given)
* CP977_05940 [crr] is linked to Arbutin 6-phosphate/Salicin 6-phosphate/6-Phospho-beta-D-glucosyl-(1,4)-D-glucose (relation type not given)
* CP977_05940 [crr] is linked to N-Acetylmuramic acid 6-phosphate (relation type not given)
* CP977_05940 [crr] is linked to alpha,alpha'-Trehalose 6-phosphate (relation type not given)
* D-Glucose is linked to CP977_05940 [crr] (relation type not given)
* N-Acetyl-D-glucosamine is linked to CP977_12925 [nagE]/CP977_12930 [nagE] (relation type not given)
* Maltose/D-Glucose is linked to CP977_05940 [crr] (relation type not given)
* Sucrose is linked to CP977_19345 [scrA] (relation type not given)
* Arbutin/Salicin/Cellobiose is linked to CP977_05940 [crr] (relation type not given)
* alpha,alpha-Trehalose is linked to CP977_05940 [crr] (relation type not given)
* N-Acetylmuramate is linked to CP977_05940 [crr] (relation type not given)

Genes
* ptsP (CP977_05945): phosphoenolpyruvate--protein phosphotransferase [K08483; EC 2.7.3.9]
* CP977_25935: HPr family phosphocarrier protein [K02784]
* CP977_05940: PTS glucose transporter subunit IIA [K02777; EC 2.7.1.-]
* CP977_12925: PTS lactose transporter subunit IIC [K02804; EC 2.7.1.193]
* CP977_12930: PTS lactose transporter subunit IIC [K02804; EC 2.7.1.193]
* CP977_19345: PTS alpha-glucoside transporter subunit IIA [K02810; EC 2.7.1.211]

This pathway is Phosphotransferase system (PTS) - Streptomyces cinereoruber.
KEGG pathway scin02060
Class: Environmental Information Processing > Membrane transport
